Myo-inositol biosynthesis in Poecilia latipinna

Class: Polyol metabolism. Proteins placed by automatic annotation (unreviewed entries).

Sub-pathway: myo-inositol from D-glucose 6-phosphate
Step 1 of 2: inositol-3-phosphate synthase (EC 5.5.1.4). Genes: ENSPLAG00000007812.1 (A0A3B3TZK4)
  D-glucose 6-phosphate = 1D-myo-inositol 3-phosphate [RHEA:10716]
Step 2 of 2: inositol-phosphate phosphatase (EC 3.1.3.25). Genes: ENSPLAG00000002916.1 (A0A3B3V360)
  a myo-inositol phosphate + H2O = myo-inositol + phosphate [RHEA:24056]
Step 2 of 2: inositol-phosphate phosphatase (EC 3.1.3.25); D-galactose 1-phosphate phosphatase (EC 3.1.3.94). Genes: IMPA1 (A0A3B3TL62)
  a myo-inositol phosphate + H2O = myo-inositol + phosphate [RHEA:24056]
  alpha-D-galactose 1-phosphate + H2O = D-galactose + phosphate [RHEA:29315]
  1D-myo-inositol 5-phosphate + H2O = myo-inositol + phosphate [RHEA:44156]
  1D-myo-inositol 1-phosphate + H2O = myo-inositol + phosphate [RHEA:27670]
  1D-myo-inositol 2-phosphate + H2O = myo-inositol + phosphate [RHEA:44152]
  adenosine 2'-phosphate + H2O = adenosine + phosphate [RHEA:37343]
  alpha-D-glucose 1-phosphate + H2O = D-glucose + phosphate [RHEA:19933]
  1D-myo-inositol 6-phosphate + H2O = myo-inositol + phosphate [RHEA:44160]
  1D-myo-inositol 3-phosphate + H2O = myo-inositol + phosphate [RHEA:30739]
  1D-myo-inositol 4-phosphate + H2O = myo-inositol + phosphate [RHEA:30735]
  glycerol 2-phosphate + H2O = glycerol + phosphate [RHEA:13105]
  D-glucose 6-phosphate + H2O = D-glucose + phosphate [RHEA:16689]
  beta-D-fructose 1-phosphate + H2O = D-fructose + phosphate [RHEA:35603]
  scyllo-inositol 1-phosphate + H2O = scyllo-inositol + phosphate [RHEA:82131]
Step 2 of 2: inositol-phosphate phosphatase (EC 3.1.3.25); D-galactose 1-phosphate phosphatase (EC 3.1.3.94). Genes: ENSPLAG00000001345.1 (A0A3B3V337)
  a myo-inositol phosphate + H2O = myo-inositol + phosphate [RHEA:24056]
  1D-myo-inositol 2-phosphate + H2O = myo-inositol + phosphate [RHEA:44152]
  1D-myo-inositol 6-phosphate + H2O = myo-inositol + phosphate [RHEA:44160]
  alpha-D-glucose 1-phosphate + H2O = D-glucose + phosphate [RHEA:19933]
  1D-myo-inositol 1-phosphate + H2O = myo-inositol + phosphate [RHEA:27670]
  1D-myo-inositol 4-phosphate + H2O = myo-inositol + phosphate [RHEA:30735]
  glycerol 2-phosphate + H2O = glycerol + phosphate [RHEA:13105]
  adenosine 2'-phosphate + H2O = adenosine + phosphate [RHEA:37343]
  alpha-D-galactose 1-phosphate + H2O = D-galactose + phosphate [RHEA:29315]
  1D-myo-inositol 3-phosphate + H2O = myo-inositol + phosphate [RHEA:30739]
  1D-myo-inositol 5-phosphate + H2O = myo-inositol + phosphate [RHEA:44156]
  beta-D-fructose 1-phosphate + H2O = D-fructose + phosphate [RHEA:35603]
  D-glucose 6-phosphate + H2O = D-glucose + phosphate [RHEA:16689]
  scyllo-inositol 1-phosphate + H2O = scyllo-inositol + phosphate [RHEA:82131]
